Pathway: Thiamine metabolism - Mannheimia glucosida
KEGG pathway mglu00730
Organism: Mannheimia glucosida (Prokaryotes > Bacteria > other Gammaproteobacteria > Mannheimia)
Derived from the reference map by orthology, which does not show that the pathway is active here.
Only part of this genome's gene assignments is listed here.
Class: Metabolism > Metabolism of cofactors and vitamins

## Reactions
Adenylyl-[sulfur-carrier protein] => Thiocarboxy-[sulfur-carrier protein]. [Enzyme]-S-sulfanylcysteine + Adenylyl-[sulfur-carrier protein] + Reduced acceptor <=> AMP + Thiocarboxy-[sulfur-carrier protein] + [Enzyme]-cysteine + Acceptor (R07461, EC 2.8.1.4). Catalysed by tRNA uracil 4-sulfurtransferase: thiI (ACJ7Z2_09560).
Thiamin monophosphate => Thiamin diphosphate. ATP + Thiamin monophosphate <=> ADP + Thiamin diphosphate (R00617, EC 2.7.4.16). Catalysed by thiamine-monophosphate kinase: thiL (ACJ7Z2_10655).
